AMP biosynthesis via de novo pathway in Flavimobilis soli

Class: Purine metabolism. Proteins placed by automatic annotation (unreviewed entries).

Sub-pathway: AMP from IMP
Step 1 of 2: adenylosuccinate synthase (EC 6.3.4.4). Genes: purA (ATL41_1851, A0A2A9EE70)
  IMP + L-aspartate + GTP = N(6)-(1,2-dicarboxyethyl)-AMP + GDP + phosphate + 2 H(+) [RHEA:15753]
Step 2 of 2: adenylosuccinate lyase (EC 4.3.2.2). Genes: ATL41_1777 (A0A2A9EDZ2)
  N(6)-(1,2-dicarboxyethyl)-AMP = fumarate + AMP [RHEA:16853]
  (2S)-2-[5-amino-1-(5-phospho-beta-D-ribosyl)imidazole-4-carboxamido]succinate = 5-amino-1-(5-phospho-beta-D-ribosyl)imidazole-4-carboxamide + fumarate [RHEA:23920]
